Organism: Blastopirellula marina DSM 3645. Proteins placed by automatic annotation (unreviewed entries).

Member: UDP-N-acetylmuramate dehydrogenase (EC 1.3.1.98). Genes: murB (DSM3645_27176, A3ZZY8)
  UDP-N-acetyl-alpha-D-muramate + NADP(+) = UDP-N-acetyl-3-O-(1-carboxyvinyl)-alpha-D-glucosamine + NADPH + H(+) [RHEA:12248]
Other members. Genes: DSM3645_14050 (A3ZWW8), murE (DSM3645_25689, A4A2C4)

Pathway: peptidoglycan biosynthesis (cell wall biogenesis) in Blastopirellula marina DSM 3645.
